One subsystem of EMBL GEMs Rubidibacter lacunae KORDI 51 2, a genome-scale metabolic model of Rubidibacter lacunae KORDI 51 2: 8 reactions and 13 genes.
The model file names no subsystems; reactions are grouped by the subsystem or pathway that their identifiers have in BiGG, VMH, KEGG or MetaCyc, so a group may be only a fragment of its pathway.

1. Calcium transport via ABC system, EC 3.6.3.8
   ATP [cytosol] + H2O [cytosol] + Calcium [extracellular space] => ADP [cytosol] + Calcium [cytosol] + H+ [cytosol] + Phosphate [cytosol]
   Genes: WP_022609058.1

2. Cytochrome c oxidase, synechocystis (2 protons)
   4 H+ [cytosol] + 0.5 O2 [periplasm] + 2 Ferrocytochrome c6 [periplasm] => 2 H+ [periplasm] + H2O [periplasm] + 2 Ferricytochrome c6 [periplasm]
   Genes: WP_022609068.1 and WP_022609069.1 and WP_084202492.1

3. NADH dehydrogenase (ubiquinone-8 )
   H+ + NADH + Ubiquinone-8 => NAD+ + Ubiquinol-8  (cytosol)
   Genes: WP_022608756.1 or WP_022608830.1

4. NAD transhydrogenase, EC 1.6.1.3
   NAD+ + NADPH => NADH + NADP+  (cytosol)
   Genes: WP_022605099.1 and WP_022605101.1 and WP_040655106.1

5. Succinate dehydrogenase (irreversible)
   Ubiquinone-8 + Succinate => Fumarate + Ubiquinol-8  (cytosol)
   Genes: WP_022607092.1 and WP_022608371.1

6. Thioredoxin reductase (NADPH), EC 1.8.1.9
   H+ + NADPH + Oxidized thioredoxin => NADP+ + Reduced thioredoxin  (cytosol)
   Genes: WP_022608150.1 or WP_022608497.1

7. Cytochrome b6/f complex periplasm
   2 H+ [cytosol] + 2 Plastocyanin(Cu2+) [periplasm] + Plastoquinol [periplasm] => 4 H+ [periplasm] + 2 Plastocyanin(Cu+) [periplasm] + Plastoquinone [periplasm]

8. Cytochrome c oxidase, synechocystis (2 protons periplasm)
   4 H+ [cytosol] + 0.5 O2 [periplasm] + 2 Plastocyanin(Cu+) [periplasm] => 2 H+ [periplasm] + H2O [periplasm] + 2 Plastocyanin(Cu2+) [periplasm]
   Genes: WP_022609068.1 and WP_022609069.1 and WP_084202492.1

Genes: WP_022609058.1, WP_022609068.1, WP_022609069.1, WP_084202492.1, WP_022608756.1, WP_022608830.1, WP_022605099.1, WP_022605101.1, WP_040655106.1, WP_022607092.1, WP_022608371.1, WP_022608150.1, WP_022608497.1

Subsystem: Oxidative Phosphorylation